D-ribose degradation in Phocoena sinus

Class: Carbohydrate metabolism. Proteins placed by automatic annotation (unreviewed entries).

Sub-pathway: D-ribose 5-phosphate from beta-D-ribopyranose
Step 2 of 2: ribokinase (EC 2.7.1.15). Genes: RBKS (A0A8C9BN68)
  D-ribose + ATP = D-ribose 5-phosphate + ADP + H(+) [RHEA:13697]
